Carbohydrate-active enzymes of one genome, by CAZy family (locus or protein name [GenBank protein]).
Glycoside Hydrolases (GH) in 46 proteins; GlycosylTransferases (GT) in 35 proteins; Carbohydrate Esterases (CE) in 3 proteins; Auxiliary Activitys (AA) in 1 proteins; Carbohydrate-Binding Modules (CBM) in 15 proteins

GH1
  KAM329_18380 [BCM75286.1]
  KAM329_19570 [BCM75405.1]
GH2
  KAM329_43230 (LacZ) [BCM77771.1]
  KAM329_01070 [BCM73555.1]
GH3
  KAM329_19610 [BCM75409.1]
GH8
  KAM329_06620 (BcsZ) [BCM74110.1]
  KAM329_41250 (WssD) [BCM77573.1]
GH9
  KAM329_11360 [BCM74584.1]
GH13
  KAM329_39500 (TreC) [BCM77398.1]
  KAM329_32580 (MalS) [BCM76706.1]
  KAM329_37710 [BCM77219.1]
  KAM329_18850 [BCM75333.1]
  KAM329_40600 [BCM77508.1]
GH18+CBM5+CBM5
  KAM329_35310 [BCM76979.1]
GH20
  KAM329_11330 (fragment) [BCM74581.1]
  KAM329_13380 [BCM74786.1]
  KAM329_11340 (fragment) [BCM74582.1]
GH23
  KAM329_35490 [BCM76997.1]
  KAM329_25670 (MltF) [BCM76015.1]
  KAM329_02760 [BCM73724.1]
  KAM329_24030 [BCM75851.1]
  KAM329_39060 [BCM77354.1]
  KAM329_31760 [BCM76624.1]
  KAM329_13650 (SlT) [BCM74813.1]
GH23+CBM50+CBM50+CBM50
  KAM329_14140 [BCM74862.1]
GH24
  KAM329_45090 [BCM77957.1]
GH32
  KAM329_29970 [BCM76445.1]
GH36
  KAM329_17690 [BCM75217.1]
GH63
  KAM329_11170 [BCM74565.1]
GH73
  KAM329_28390 (FlgJ) [BCM76287.1]
GH77
  KAM329_06990 (MalQ) [BCM74147.1]
GH84
  KAM329_12780 [BCM74726.1]
GH102
  KAM329_23030 (MltA) [BCM75751.1]
GH103
  KAM329_20360 (fragment) [BCM75484.1]
  KAM329_20850 [BCM75533.1]
  KAM329_09890 (Mltβ-2) [BCM74437.1]
  KAM329_13500 (Mltβ-1) [BCM74798.1]
GHnc
  KAM329_06040 [BCM74052.1]
  KAM329_47410 [BCM78189.1]
  KAM329_021930 [BCM75644.1]
GT1
  KAM329_36870 [BCM77135.1]
GT2
  KAM329_44160 [BCM77864.1]
  KAM329_47620 [BCM78210.1]
  KAM329_29070 [BCM76355.1]
  KAM329_32550 [BCM76703.1]
  KAM329_06600 (BcsA) [BCM74108.1]
  KAM329_15740 [BCM75022.1]
  KAM329_41260 [BCM77574.1]
  KAM329_29040 [BCM76352.1]
  KAM329_35480 [BCM76996.1]
  KAM329_15770 [BCM75025.1]
GT4
  KAM329_28870 [BCM76335.1]
GT4+CE4
  KAM329_00760 [BCM73524.1]
GT5
  KAM329_39190 (GlgA) [BCM77367.1]
GT9
  KAM329_00800 [BCM73528.1]
  KAM329_00300 [BCM73478.1]
  KAM329_44170 [BCM77865.1]
  KAM329_44140 (RfaF) [BCM77862.1]
GT19
  KAM329_32800 (LpxB) [BCM76728.1]
GT25
  KAM329_00780 [BCM73526.1]
GT28
  KAM329_04170 (MurG) [BCM73865.1]
GT30
  KAM329_44130 (WaaA) [BCM77861.1]
GT32
  KAM329_00790 [BCM73527.1]
GT35
  KAM329_23820 [BCM75830.1]
GT51
  KAM329_37160 (MrcB) [BCM77164.1]
  KAM329_20790 (MtgA) [BCM75527.1]
  KAM329_15510 (PbpC) [BCM74999.1]
  KAM329_10520 (MrcA) [BCM74500.1]
  KAM329_42080 (fragment) [BCM77656.2]
GT104
  KAM329_10230 [BCM74471.1]
GT119
  KAM329_004140 (FtsW) [BCM73864.1]
  KAM329_009880 (MrdB) [BCM74438.1]
GT121
  KAM329_000770 [BCM73525.1]
GTnc
  KAM329_15660 [BCM75014.1]
  KAM329_32570 [BCM76705.1]
CE9
  KAM329_13350 (Nagα-2) [BCM74783.1]
CE11
  KAM329_04220 (LpxC) (fragment) [BCM73870.1]
AA10+CBM73
  KAM329_06460 [BCM74094.1]
CBM5+GH19
  KAM329_23210 [BCM75769.1]
CBM34+GH13
  KAM329_43760 [BCM77824.1]
CBM41+CBM48+GH13
  KAM329_06670 [BCM74115.1]
CBM48+GH13
  KAM329_07010 (Glgx-2) [BCM74149.1]
  KAM329_07000 (GlgB) [BCM74148.1]
CBM50
  KAM329_35770 [BCM77025.1]
  KAM329_01600 [BCM73608.1]
CBM50+CBM50
  KAM329_37810 (NlpD) [BCM77229.1]
CBM73+GH18+CBM5
  KAM329_08520 [BCM74300.1]
CBMnc
  KAM329_00230 [BCM73471.1]

The entry described above is Aeromonas caviae KAM329.